Organism: Spirodela polyrhiza
Source: MapMan bin assignment (MapMan store resource 545)

Exocyst complex (25):
spipo0g0039500, spipo12g0058700, spipo13g0005900, spipo13g0006000, spipo19g0038100, spipo20g0009300, spipo21g0026200, spipo23g0027200, spipo27g0010000, spipo28g0021900, spipo2g0085500, spipo2g0116000, spipo2g0121600, spipo3g0033400, spipo3g0051900, spipo4g0052000, spipo5g0003600, spipo5g0040300, spipo6g0062400, spipo6g0062500, spipo6g0069200, spipo6g0069300, spipo7g0041600, spipo9g0039800, spipo9g0061500

Exocytosis regulation (6):
spipo21g0025200, spipo4g0061800, spipo0g0016700, spipo8g0015700, spipo1g0105300, spipo14g0058200

Secretory (5):
spipo3g0023700 spipo3g0077200 spipo3g0090400 spipo6g0041800 spipo6g0050100

Cross-kingdom extracellular (4):
spipo28g0014500, spipo2g0062600, spipo24g0017200, spipo12g0051100

MapMan bin: Vesicle trafficking > exocytic trafficking
Identifier: 22.4
Parent bin: Vesicle trafficking
Child terms with annotated genes: Vesicle trafficking > exocytic trafficking > Exocyst complex (25); Vesicle trafficking > exocytic trafficking > exocytosis regulation (6); Vesicle trafficking > exocytic trafficking > secretory vesicle trafficking (5); Vesicle trafficking > exocytic trafficking > cross-kingdom extracellular vesicle trafficking (4)
